Organism: Mytilus galloprovincialis. Proteins placed by automatic annotation (unreviewed entries).

Sub-pathway: L-glutamate from L-proline
Step 2 of 2: L-glutamate gamma-semialdehyde dehydrogenase (EC 1.2.1.88). Genes: MGAL_10B087432 (A0A8B6HEI2)
  L-glutamate 5-semialdehyde + NAD(+) + H2O = L-glutamate + NADH + 2 H(+) [RHEA:30235]

Pathway: L-proline degradation into L-glutamate (amino-acid degradation) in Mytilus galloprovincialis.
